GMP biosynthesis in Edwardsiella tarda FL6-60

Class: Purine metabolism. Proteins placed by automatic annotation (unreviewed entries).

Sub-pathway: GMP from XMP (L-Gln route)
Step 1 of 1: GMP synthase (glutamine-hydrolyzing) (EC 6.3.5.2). Genes: guaA (ETAF_2525, A0A0H3DTP9)
  XMP + L-glutamine + ATP + H2O = GMP + L-glutamate + AMP + diphosphate + 2 H(+) [RHEA:11680]
